WIPF1
Organism: Homo sapiens
Evidence: text mining, prediction, high-throughput screens or automatic expansion of pathway diagrams; not curated as such by hand
Identifier: O43516
Protein name: WAS/WASL-interacting protein family member 1

Text-mined or predicted regulation:
PRKCB (Protein kinase C beta type) acts on WIPF1 [NetworKIN; PMID 17570479]
RPS6KA3 (Ribosomal protein S6 kinase alpha-3) acts on WIPF1 [NetworKIN; PMID 17570479]
Transcription factors without a cited paper, each regulates transcription of WIPF1: BACH2, BCL6, CREB3, FOXO1, IRF4, KMT2A, MAF, MEF2B, MYB, NFKB1, NFKB2, NR4A1, PBX3, RELB, SPIB, TBX21, YY1, ZZZ3 [ReMap, DoRothEA confidence D]; CEBPA, E2F1, E2F4, EGR1, ESR1, FOXA1, GATA3, TAL1, TFAP2C [PAZAR, DoRothEA confidence D]; CTCF, SPI1 [PAZAR, ReMap, DoRothEA confidence B]; EP300, NANOG [ENCODE-distal]; ETS1 [ARACNe-GTEx, PAZAR, DoRothEA confidence D]; FLI1, MITF, RUNX2, RUNX3, TCF12 [ARACNe-GTEx, ReMap, DoRothEA confidence C]; NFIC [JASPAR, ReMap, DoRothEA confidence C]; RBPJ, STAT5B [ARACNe-GTEx, HOCOMOCO, ReMap, DoRothEA confidence B]; STAT1 [JASPAR, PAZAR, ReMap, DoRothEA confidence B]
Phosphorylation at Ser488 by PRKCB [KEA; PMID 17570479]; RPS6KA3 [KEA; PMID 17570479]